# C5-Branched dibasic acid metabolism - Myroides sp. A21
KEGG pathway myr00660
Organism: Myroides sp. A21 (Prokaryotes > Bacteria > Bacteroidota > Myroides)
Derived from the reference map by orthology, which does not show that the pathway is active here.
Class: Metabolism > Carbohydrate metabolism

[Isoleucine biosynthesis, pyruvate => 2-oxobutanoate (module M00535, partly present)]
Step 1: Pyruvate => (R)-2-Methylmalate. Reaction R07399. No gene is listed for this step.
Step 2: (R)-2-Methylmalate <=> 2-Methylmaleate. (R)-2-Methylmalate <=> 2-Methylmaleate + H2O (R03896, EC 4.2.1.35). Catalysed by 3-isopropylmalate/(R)-2-methylmalate dehydratase large subunit: leuC (MYRA21_2141); 3-isopropylmalate/(R)-2-methylmalate dehydratase small subunit: leuD (MYRA21_2140).
Step 3: 2-Methylmaleate <=> D-erythro-3-Methylmalate. 2-Methylmaleate + H2O <=> D-erythro-3-Methylmalate (R03898, EC 4.2.1.35). Catalysed by 3-isopropylmalate/(R)-2-methylmalate dehydratase large subunit: leuC; 3-isopropylmalate/(R)-2-methylmalate dehydratase small subunit: leuD.
Step 4: D-erythro-3-Methylmalate <=> 2-Oxobutanoate. 2-Oxobutanoate + CO2 + NADH + H+ <=> D-erythro-3-Methylmalate + NAD+ (R00994, EC 1.1.1.85). Catalysed by 3-isopropylmalate dehydrogenase: leuB (MYRA21_2139).

[Further reactions]
* Pyruvate => (S)-2-Acetolactate. (S)-2-Acetolactate + CO2 <=> 2 Pyruvate (R00226, EC 2.2.1.6). Catalysed by acetolactate synthase I/II/III large subunit: ilvB (MYRA21_3574); acetolactate synthase I/III small subunit: ilvH (MYRA21_3573).
* Itaconate <=> Itaconyl-CoA. ATP + Itaconate + CoA <=> ADP + Orthophosphate + Itaconyl-CoA (R02404, EC 6.2.1.5). Catalysed by succinyl-CoA synthetase alpha subunit: sucD (MYRA21_2867); succinyl-CoA synthetase beta subunit: sucC (MYRA21_2616).
